Pathway: Carotenoid biosynthesis - Epilithonimonas zeae
KEGG pathway eze00906
Organism: Epilithonimonas zeae (Prokaryotes > Bacteria > Bacteroidota > Epilithonimonas)
The steps and any description are KEGG's general ones. This genome's genes are matched to them by orthology.
Class: Metabolism > Metabolism of terpenoids and polyketides

[Lycopene biosynthesis, geranylgeranyl-PP => lycopene (module M00097, complete in this genome)]
1) Geranylgeranyl diphosphate => Prephytoene diphosphate. 2 Geranylgeranyl diphosphate <=> Diphosphate + Prephytoene diphosphate (R02065, EC 2.5.1.32). Catalysed by 15-cis-phytoene synthase: KI430_02995.
2) Prephytoene diphosphate => 15-cis-Phytoene. Prephytoene diphosphate <=> Diphosphate + 15-cis-Phytoene (R04218, EC 2.5.1.32). Catalysed by 15-cis-phytoene synthase: KI430_02995.
3) 15-cis-Phytoene => 15,9'-dicis-Phytofluene. Reaction R09653. No gene is listed for this step.
4) 15,9'-dicis-Phytofluene => 9,15,9'-tricis-zeta-Carotene. Reaction R09654. No gene is listed for this step.
5) 9,15,9'-tricis-zeta-Carotene => 9,9'-dicis-zeta-Carotene. Reaction R09655. No gene is listed for this step.
6) 9,9'-dicis-zeta-Carotene => 7,9,9'-tricis-Neurosporene. Reaction R09656. No gene is listed for this step.
7) 7,9,9'-tricis-Neurosporene => 7,9,7',9'-tetracis-Lycopene. Reaction R09658. No gene is listed for this step.
8) 7,9,7',9'-tetracis-Lycopene => Lycopene. Reaction R07512. No gene is listed for this step.
9) From the product of step 2: 15-cis-Phytoene => all-trans-Phytofluene. 15-cis-Phytoene + Acceptor <=> all-trans-Phytofluene + Reduced acceptor (R09692, EC 1.3.99.28, 1.3.99.29, 1.3.99.31). Catalysed by phytoene desaturase: crtI (KI430_03000).
10) all-trans-Phytofluene => all-trans-zeta-Carotene. all-trans-Phytofluene + Acceptor <=> all-trans-zeta-Carotene + Reduced acceptor (R04787, EC 1.3.99.28, 1.3.99.29, 1.3.99.31). Catalysed by phytoene desaturase: crtI.
11) all-trans-zeta-Carotene => all-trans-Neurosporene. all-trans-zeta-Carotene + Reduced acceptor + Oxygen <=> all-trans-Neurosporene + 2 H2O + Acceptor (R04798, EC 1.3.99.26, 1.3.99.28, 1.3.99.31). Catalysed by phytoene desaturase: crtI.
12) all-trans-Neurosporene => Lycopene. all-trans-Neurosporene + Reduced acceptor + Oxygen <=> Lycopene + Acceptor + 2 H2O (R04800, EC 1.3.99.26, 1.3.99.31). Catalysed by phytoene desaturase: crtI.

[Zeaxanthin biosynthesis, lycopene => beta-carotene => zeaxanthin (module M01045, partly present)]
1) Lycopene => gamma-Carotene. Reaction R05341. No gene is listed for this step.
2) gamma-Carotene => beta-Carotene. Reaction R03824. No gene is listed for this step.
3) beta-Carotene => beta-Cryptoxanthin. beta-Carotene + 2 Reduced ferredoxin + H+ + Oxygen <=> beta-Cryptoxanthin + 2 Oxidized ferredoxin + H2O (R07558, EC 1.14.15.24). Catalysed by beta-carotene 3-hydroxylase: KI430_02985.
4) beta-Cryptoxanthin => Zeaxanthin. beta-Cryptoxanthin + 2 Reduced ferredoxin + H+ + Oxygen <=> Zeaxanthin + 2 Oxidized ferredoxin + H2O (R07559, EC 1.14.15.24). Catalysed by beta-carotene 3-hydroxylase: KI430_02985.

[Further reactions]
* alpha-Carotene => Zeinoxanthin. alpha-Carotene + 2 Reduced ferredoxin + H+ + Oxygen <=> Zeinoxanthin + 2 Oxidized ferredoxin + H2O (R07530, EC 1.14.15.24). Catalysed by beta-carotene 3-hydroxylase: KI430_02985.
* Canthaxanthin => Phoenicoxanthin. Canthaxanthin + 2 Reduced ferredoxin + H+ + Oxygen <=> Phoenicoxanthin + 2 Oxidized ferredoxin + H2O (R07568, EC 1.14.15.24). Catalysed by beta-carotene 3-hydroxylase: KI430_02985.
* Phoenicoxanthin => Astaxanthin. Phoenicoxanthin + 2 Reduced ferredoxin + H+ + Oxygen <=> Astaxanthin + 2 Oxidized ferredoxin + H2O (R07572, EC 1.14.15.24). Catalysed by beta-carotene 3-hydroxylase: KI430_02985.
* Prephytoene diphosphate => 15-cis-Phytoene. Prephytoene diphosphate <=> all-trans-Phytoene + Diphosphate (R07270, EC 2.5.1.32). Catalysed by 15-cis-phytoene synthase: KI430_02995.
* alpha-Cryptoxanthin => Lutein. alpha-Cryptoxanthin + 2 Reduced ferredoxin + H+ + Oxygen <=> Lutein + 2 Oxidized ferredoxin + H2O (R07851, EC 1.14.15.24). Catalysed by beta-carotene 3-hydroxylase: KI430_02985.
* Echinenone => 3'-Hydroxyechinenone. Echinenone + 2 Reduced ferredoxin + H+ + Oxygen <=> 3'-Hydroxyechinenone + 2 Oxidized ferredoxin + H2O (R07561, EC 1.14.15.24). Catalysed by beta-carotene 3-hydroxylase: KI430_02985.
* 3'-Hydroxyechinenone => Adonixanthin. 3'-Hydroxyechinenone + 2 Reduced ferredoxin + H+ + Oxygen <=> Adonixanthin + 2 Oxidized ferredoxin + H2O (R07569, EC 1.14.15.24). Catalysed by beta-carotene 3-hydroxylase: KI430_02985.
* Echinenone => 3-Hydroxyechinenone. Echinenone + 2 Reduced ferredoxin + H+ + Oxygen <=> 3-Hydroxyechinenone + 2 Oxidized ferredoxin + H2O (R07562, EC 1.14.15.24). Catalysed by beta-carotene 3-hydroxylase: KI430_02985.
* 3-Hydroxyechinenone => Adonixanthin. 3-Hydroxyechinenone + 2 Reduced ferredoxin + H+ + Oxygen <=> Adonixanthin + 2 Oxidized ferredoxin + H2O (R07570, EC 1.14.15.24). Catalysed by beta-carotene 3-hydroxylase: KI430_02985.

[Modules complete in this genome]
* Lycopene biosynthesis, geranylgeranyl-PP => lycopene (M00097)
